Organism: Physcomitrium patens
Source: MapMan bin assignment (MapMan store resource 542)

Genes assigned to this bin (1):
- pp3c27_4880v3.1

MapMan bin: Carbohydrate metabolism > nucleotide sugar biosynthesis > GDP-L-fucose biosynthesis > salvage biosynthesis > bifunctional L-fucokinase and GDP-L-fucose pyrophosphorylase
Identifier: 3.13.2.2.1
Parent bin: Carbohydrate metabolism > nucleotide sugar biosynthesis > GDP-L-fucose biosynthesis > salvage biosynthesis
